Organism: Beta vulgaris
Source: MapMan bin assignment (PLAZA 5.0)

Genes assigned to this bin (1):
- EL10Ac4g07746

MapMan bin: Nucleotide metabolism > pyrimidines > de novo biosynthesis > aspartate transcarbamoylase
Identifier: 6.2.1.2
Parent bin: Nucleotide metabolism > pyrimidines > de novo biosynthesis
